Peptidyl-diphthamide biosynthesis in candidate division MSBL1 archaeon SCGC-AAA261F19

Class: Protein modification. Proteins placed by automatic annotation (unreviewed entries).

Member: diphthine synthase (EC 2.1.1.98). Genes: dphB (AKJ45_01390, A0A133VAN0)
  2-[(3S)-amino-3-carboxypropyl]-L-histidyl-[translation elongation factor 2] + 3 S-adenosyl-L-methionine = diphthine-[translation elongation factor 2] + 3 S-adenosyl-L-homocysteine + 3 H(+) [RHEA:36415]
Member: 2-(3-amino-3-carboxypropyl)histidine synthase (EC 2.5.1.108). Genes: AKJ45_03260 (A0A133V8K0)
  L-histidyl-[translation elongation factor 2] + S-adenosyl-L-methionine = 2-[(3S)-amino-3-carboxypropyl]-L-histidyl-[translation elongation factor 2] + S-methyl-5'-thioadenosine + H(+) [RHEA:36783]
